Phosphatidylethanolamine biosynthesis in Maudiozyma saulgeensis

Class: Phospholipid metabolism. Proteins placed by automatic annotation (unreviewed entries).

Sub-pathway: phosphatidylethanolamine from CDP-diacylglycerol
Step 1 of 2: CDP-diacylglycerol--serine O-phosphatidyltransferase (EC 2.7.8.8). Genes: KASA_0Q04884G (A0A1X7QXB2)
  a CDP-1,2-diacyl-sn-glycerol + L-serine = a 1,2-diacyl-sn-glycero-3-phospho-L-serine + CMP + H(+) [RHEA:16913]
Step 2 of 2: phosphatidylserine decarboxylase (EC 4.1.1.65). Genes: PSD1 (KASA_0O04037G, A0A1X7R2F5), PSD2 (KASA_0K01067G, A0A1X7R761)
  a 1,2-diacyl-sn-glycero-3-phospho-L-serine + H(+) = a 1,2-diacyl-sn-glycero-3-phosphoethanolamine + CO2 [RHEA:20828]

Not placed at a step:
Other members. Genes: KASA_0G01463G (A0A1X7RAP9)
